L-serine biosynthesis in Desulfotignum phosphitoxidans DSM 13687

Class: Amino-acid biosynthesis. Proteins placed by automatic annotation (unreviewed entries).

Sub-pathway: L-serine from 3-phospho-D-glycerate
Step 1 of 3: phosphoglycerate dehydrogenase (EC 1.1.1.95); 2-oxoglutarate reductase (EC 1.1.1.399). Genes: serA (Dpo_5c02200, S0FX45)
  (2R)-3-phosphoglycerate + NAD(+) = 3-phosphooxypyruvate + NADH + H(+) [RHEA:12641]
  (R)-2-hydroxyglutarate + NAD(+) = 2-oxoglutarate + NADH + H(+) [RHEA:49612]
Step 2 of 3: phosphoserine transaminase (EC 2.6.1.52). Genes: serC (Dpo_5c02190, S0G1F8)
  O-phospho-L-serine + 2-oxoglutarate = 3-phosphooxypyruvate + L-glutamate [RHEA:14329]
  4-(phosphooxy)-L-threonine + 2-oxoglutarate = (R)-3-hydroxy-2-oxo-4-phosphooxybutanoate + L-glutamate [RHEA:16573]
Step 3 of 3: phosphoserine phosphatase (EC 3.1.3.3). Genes: serB (Dpo_1c00860, S0G1Z9)
  O-phospho-L-serine + H2O = L-serine + phosphate [RHEA:21208]
  O-phospho-D-serine + H2O = D-serine + phosphate [RHEA:24873]
